Pathway: Chloroalkane and chloroalkene degradation - Listeria marthii
KEGG pathway lmar00625
Organism: Listeria marthii (Prokaryotes > Bacteria > Bacilli > Listeria)
Projected from a reference pathway through KEGG orthologs, so not all of it need apply to this organism.
Class: Metabolism > Xenobiotics biodegradation and metabolism

Reactions
- trans-3-Chloro-2-propene-1-ol => trans-3-Chloroallyl aldehyde. trans-3-Chloro-2-propene-1-ol + NAD+ <=> trans-3-Chloroallyl aldehyde + NADH + H+ (R05233, EC 1.1.1.1). Catalysed by acetaldehyde dehydrogenase / alcohol dehydrogenase: lap (LAX80_007835).
- cis-3-Chloro-2-propene-1-ol => cis-3-Chloroallyl aldehyde. cis-3-Chloro-2-propene-1-ol + NAD+ <=> cis-3-Chloroallyl aldehyde + NADH + H+ (R05234, EC 1.1.1.1). Catalysed by acetaldehyde dehydrogenase / alcohol dehydrogenase: lap.
